Organism: Delftia acidovorans SPH-1. Proteins placed by automatic annotation (unreviewed entries).

Sub-pathway: L-tryptophan from chorismate
Step 1 of 5: anthranilate synthase (EC 4.1.3.27). Genes: trpE (Daci_0752, A9BRY8)
  chorismate + L-glutamine = anthranilate + pyruvate + L-glutamate + H(+) [RHEA:21732]
Step 3 of 5: phosphoribosylanthranilate isomerase (EC 5.3.1.24). Genes: trpF (Daci_5242, A9BNH6)
  N-(5-phospho-beta-D-ribosyl)anthranilate = 1-(2-carboxyphenylamino)-1-deoxy-D-ribulose 5-phosphate [RHEA:21540]
Step 5 of 5: tryptophan synthase (EC 4.2.1.20). Genes: trpB (Daci_5243, A9BNH7), trpB (Daci_3688, A9C058)
  (1S,2R)-1-C-(indol-3-yl)glycerol 3-phosphate + L-serine = D-glyceraldehyde 3-phosphate + L-tryptophan + H2O [RHEA:10532]

Pathway: L-tryptophan biosynthesis (amino-acid biosynthesis) in Delftia acidovorans SPH-1.
